AGORA2 Vibrio shilonii AK1: Valine, leucine, and isoleucine metabolism
Organism: Vibrio shilonii AK1
41 reactions and 42 genes.

1. (R)-2,3-Dihydroxy-3-methylpentanoate:NADP+ oxidoreductase (23DHMPO), EC 1.1.1.86
   (R)-2,3-Dihydroxy-3-methylpentanoate + NADP+ ⇌ (R)-3-Hydroxy-3-methyl-2-oxopentanoate + H+ + NADPH  (cytosol)
   Genes: Vibrio_shilonii_AK1__.RAST.CDS.392

2. (S)-2-Aceto-2-hydroxybutanoate isomerase (2AHBUTI), EC 1.1.1.86, 5.4.99.3
   (S)-2-Aceto-2-hydroxybutanoate ⇌ (R)-3-Hydroxy-3-methyl-2-oxopentanoate  (cytosol)
   Genes: Vibrio_shilonii_AK1__.RAST.CDS.392

3. (S)-2-methylbutanoyl-CoA:enzyme N6-(dihydrolipoyl)lysine S-(2-methylbutanoyl)transferase (2MEBCOADH), EC 2.3.1.168
   2-methylbutanoyl-CoA(4-) + dihydrolipoamide ⇌ S-(2-Methylbutanoyl)-dihydrolipoamide + CoA  (cytosol)
   Genes: Vibrio_shilonii_AK1__.RAST.CDS.1321

4. 3-methylbutanoyl-CoA:enzyme N6-(dihydrolipoyl)lysine (3MEBCOADH), EC 2.3.1.168
   dihydrolipoamide + Isovaleryl-CoA ⇌ S-(2-Methylbutanoyl)-dihydrolipoamide + CoA  (cytosol)
   Genes: Vibrio_shilonii_AK1__.RAST.CDS.1321

5. LPAMMBT2, EC 1.2.4.4
   2-Methyl-1-hydroxybutyl-TPP + lipoamide ⇌ S-(2-Methylbutanoyl)-dihydrolipoamide + Thiamine diphosphate  (cytosol)
   Genes: Vibrio_shilonii_AK1__.RAST.CDS.1319 and Vibrio_shilonii_AK1__.RAST.CDS.1320

6. Branched-chain alpha-keto acid dehydrogenase, E1 component, beta subunit (EC 1.2.4.4) (3MOBDC2)
   3-methyl-2-oxobutanoate + H+ + Thiamine diphosphate → 2-Methyl-1-hydroxypropyl-TPP + CO2  (cytosol)
   Genes: Vibrio_shilonii_AK1__.RAST.CDS.1319 and Vibrio_shilonii_AK1__.RAST.CDS.1320

7. LPAMMPT, EC 1.2.4.4
   2-Methyl-1-hydroxypropyl-TPP + lipoamide ⇌ S-(2-Methylpropanoyl)-dihydrolipoamide + Thiamine diphosphate  (cytosol)
   Genes: Vibrio_shilonii_AK1__.RAST.CDS.1320 and Vibrio_shilonii_AK1__.RAST.CDS.1319

8. 2-methylpropanoyl-coa[c]:enzyme N6-(dihydrolipoyl)lysine (DHLCOALT), EC 2.3.1.168
   dihydrolipoamide + isobutyryl-CoA(4-) ⇌ S-(2-Methylpropanoyl)-dihydrolipoamide + CoA  (cytosol)
   Genes: Vibrio_shilonii_AK1__.RAST.CDS.1321

9. 3 methyl 2 oxopentanoate decarboxylase (3MOPDC2), EC 1.2.4.4
   3-methyl-2-oxopentanoate + H+ + Thiamine diphosphate → 2-Methyl-1-hydroxybutyl-TPP + CO2  (cytosol)
   Genes: Vibrio_shilonii_AK1__.RAST.CDS.1320 and Vibrio_shilonii_AK1__.RAST.CDS.1319

10. 4-methyl-2-oxopentanoate decarboxylase (4MOPDC2), EC 1.2.4.4
   4-methyl-2-oxopentanoate + H+ + Thiamine diphosphate → 3-Methyl-1-hydroxybutyl-TPP + CO2  (cytosol)
   Genes: Vibrio_shilonii_AK1__.RAST.CDS.1320 and Vibrio_shilonii_AK1__.RAST.CDS.1319

11. LPAMMBT, EC 1.2.4.4
   3-Methyl-1-hydroxybutyl-TPP + lipoamide ⇌ S-(3-Methylbutanoyl)-dihydrolipoamide + Thiamine diphosphate  (cytosol)
   Genes: Vibrio_shilonii_AK1__.RAST.CDS.1320 and Vibrio_shilonii_AK1__.RAST.CDS.1319

12. (S)-2-Aceto-2-hydroxybutanoate pyruvate-lyase (carboxylating) (ACHBPL), EC 2.2.1.6
   2-Oxobutanoate + Hydroxy ethyl Thiamin diphosphate ⇌ (S)-2-Aceto-2-hydroxybutanoate + Thiamine diphosphate  (cytosol)
   Genes: (Vibrio_shilonii_AK1__.RAST.CDS.2099 or Vibrio_shilonii_AK1__.RAST.CDS.2413) and (Vibrio_shilonii_AK1__.RAST.CDS.2100 or Vibrio_shilonii_AK1__.RAST.CDS.2414)

13. pyruvatethiamin diphosphate acetaldehydetransferase (ACLS_a), EC 2.2.1.6
   H+ + Pyruvate + Thiamine diphosphate → CO2 + Hydroxy ethyl Thiamin diphosphate  (cytosol)
   Genes: ((Vibrio_shilonii_AK1__.RAST.CDS.2413 or Vibrio_shilonii_AK1__.RAST.CDS.2099) and (Vibrio_shilonii_AK1__.RAST.CDS.2100 or Vibrio_shilonii_AK1__.RAST.CDS.2414)) or Vibrio_shilonii_AK1__.RAST.CDS.1258

14. 2-Acetolactate pyruvate-lyase (carboxylating) (ACLS_b), EC 2.2.1.6
   (S)-2-Acetolactate + Thiamine diphosphate ⇌ Hydroxy ethyl Thiamin diphosphate + Pyruvate  (cytosol)
   Genes: (Vibrio_shilonii_AK1__.RAST.CDS.2099 or Vibrio_shilonii_AK1__.RAST.CDS.2413) and (Vibrio_shilonii_AK1__.RAST.CDS.2100 or Vibrio_shilonii_AK1__.RAST.CDS.2414)

15. Valine-pyruvate aminotransferase, reversible (VPAMTr), EC 2.6.1.66
   Pyruvate + L-valine ⇌ 3-methyl-2-oxobutanoate + L-alanine  (cytosol)
   Genes: Vibrio_shilonii_AK1__.RAST.CDS.663

16. 3-methyl-2-oxobutanoate synthase (3MOBS), EC 2.3.3.13, 4.1.3.12
   3-Carboxy-3-hydroxy-4-methylpentanoate + CoA + H+ ⇌ 3-methyl-2-oxobutanoate + Acetyl-CoA + H2O  (cytosol)
   Genes: Vibrio_shilonii_AK1__.RAST.CDS.930

17. Valine Transaminase (VALTA), EC 2.6.1.42, 2.6.1.6
   2-Oxoglutarate + L-valine ⇌ 3-methyl-2-oxobutanoate + L-glutamate  (cytosol)
   Genes: Vibrio_shilonii_AK1__.RAST.CDS.2101

18. Isoleucine Transaminase (ILETA), EC 2.6.1.42
   2-Oxoglutarate + L-isoleucine ⇌ 3-methyl-2-oxopentanoate + L-glutamate  (cytosol)
   Genes: Vibrio_shilonii_AK1__.RAST.CDS.2101

19. Leucine Transaminase (LEUTA), EC 2.6.1.42, 2.6.1.6, 2.6.1.67
   2-Oxoglutarate + L-leucine ⇌ 4-methyl-2-oxopentanoate + L-glutamate  (cytosol)
   Genes: Vibrio_shilonii_AK1__.RAST.CDS.2101

20. Lipoamide synthase (LPAMS), EC 1.2.4.1
   S-Acetyldihydrolipoamide + Thiamine diphosphate → Hydroxy ethyl Thiamin diphosphate + lipoamide  (cytosol)
   Genes: Vibrio_shilonii_AK1__.RAST.CDS.1258

21. (S)-2-methylbutanoyl-coa[c]:acceptor 2,3-oxidoreductase (2MECOAOX), EC 1.3.8.1, 1.3.8.7, 1.3.99.12
   2-methylbutanoyl-CoA(4-) + FAD ⇌ 2-methylcrotonoyl-CoA(4-) + FADH2  (cytosol)
   Genes: Vibrio_shilonii_AK1__.RAST.CDS.1336

22. (S)-2-methylbutanoyl-CoA:oxygen 2,3-oxidoreductase (ACOAD20), EC 1.3.8.1
   2 2-methylbutanoyl-CoA(4-) + O2 → 2 2-methylcrotonoyl-CoA(4-) + 2 H2O  (cytosol)
   Genes: Vibrio_shilonii_AK1__.RAST.CDS.1036 or Vibrio_shilonii_AK1__.RAST.CDS.2230

23. 3-Methylbutanoyl-CoA:(acceptor) 2,3-oxidoreductase (ACOAD8), EC 1.3.8.4
   FAD + Isovaleryl-CoA ⇌ 3-methylbut-2-enoyl-CoA(4-) + FADH2  (cytosol)
   Genes: Vibrio_shilonii_AK1__.RAST.CDS.1340

24. Methylcrotonyl-CoA carboxylase (MCCCr), EC 6.4.1.4
   3-methylbut-2-enoyl-CoA(4-) + ATP + Bicarbonate ⇌ trans-3-methylglutaconyl-CoA(5-) + ADP + H+ + phosphate  (cytosol)
   Genes: Vibrio_shilonii_AK1__.RAST.CDS.1341 and unknown gene

25. (S)-3-Hydroxy-3-methylglutaryl-CoA hydro-lyase (MGCOAH), EC 4.2.1.18
   Hydroxymethylglutaryl-CoA ⇌ trans-3-methylglutaconyl-CoA(5-) + H2O  (cytosol)
   Genes: Vibrio_shilonii_AK1__.RAST.CDS.1342

26. acyl-CoA dehydrogenase (Isobutiryl-CoA) (ACOADH2), EC 1.3.8.1
   2 isobutyryl-CoA(4-) + O2 → 2 2-Methylprop-2-enoyl-CoA + 2 H2O  (cytosol)
   Genes: Vibrio_shilonii_AK1__.RAST.CDS.2230

27. 2-Methylpropanoyl-coa[c]:(acceptor) 2,3-oxidoreductase (IBCOAMPO), EC 1.3.8.1, 1.3.8.7, 1.3.99.12
   FAD + isobutyryl-CoA(4-) ⇌ 2-Methylprop-2-enoyl-CoA + FADH2  (cytosol)
   Genes: Vibrio_shilonii_AK1__.RAST.CDS.1336

28. dihydroxy-acid dehydratase (2,3-dihydroxy-3-methylbutanoate) (DHAD1), EC 4.2.1.9
   (R)-2,3-Dihydroxy-3-methylbutanoate → 3-methyl-2-oxobutanoate + H2O  (cytosol)
   Genes: Vibrio_shilonii_AK1__.RAST.CDS.2102 or Vibrio_shilonii_AK1__.RAST.CDS.3514

29. Dihydroxy-acid dehydratase (2,3-dihydroxy-3-methylpentanoate) (DHAD2), EC 4.2.1.9
   (R)-2,3-Dihydroxy-3-methylpentanoate → 3-methyl-2-oxopentanoate + H2O  (cytosol)
   Genes: Vibrio_shilonii_AK1__.RAST.CDS.2102 or Vibrio_shilonii_AK1__.RAST.CDS.3514

30. 3 hydroxyisobutyrate dehydrogenase (HIBD), EC 1.1.1.31
   3-hydroxy-2-methylpropanoate + NAD+ → 2-methyl-3-oxopropanoate + H+ + NADH  (cytosol)
   Genes: (Vibrio_shilonii_AK1__.RAST.CDS.1332 or Vibrio_shilonii_AK1__.RAST.CDS.1333 or Vibrio_shilonii_AK1__.RAST.CDS.4052) or (Vibrio_shilonii_AK1__.RAST.CDS.4485 or Vibrio_shilonii_AK1__.RAST.CDS.675)

31. methylmalonate-semialdehyde dehydrogenase (MMSAD1), EC 1.2.1.27
   2-methyl-3-oxopropanoate + CoA + NAD+ → CO2 + NADH + Propanoyl-CoA  (cytosol)
   Genes: (Vibrio_shilonii_AK1__.RAST.CDS.4925 or Vibrio_shilonii_AK1__.RAST.CDS.3819) or (Vibrio_shilonii_AK1__.RAST.CDS.1337 or Vibrio_shilonii_AK1__.RAST.CDS.3891)

32. 3-isopropylmalate dehydrogenase (EC 1.1.1.85) (IPMDr)
   3-Carboxy-2-hydroxy-4-methylpentanoate + NAD+ ⇌ 3-Carboxy-4-methyl-2-oxopentanoate + H+ + NADH  (cytosol)
   Genes: Vibrio_shilonii_AK1__.RAST.CDS.929

33. 3-isopropylmalate dehydratase (IPPMIa), EC 4.2.1.33
   3-Carboxy-2-hydroxy-4-methylpentanoate ⇌ 2-Isopropylmaleate + H2O  (cytosol)
   Genes: Vibrio_shilonii_AK1__.RAST.CDS.927 or Vibrio_shilonii_AK1__.RAST.CDS.928 or (Vibrio_shilonii_AK1__.RAST.CDS.928 and Vibrio_shilonii_AK1__.RAST.CDS.927)

34. 2-isopropylmalate hydratase (IPPMIb), EC 4.2.1.33
   2-Isopropylmaleate + H2O ⇌ 3-Carboxy-3-hydroxy-4-methylpentanoate  (cytosol)
   Genes: Vibrio_shilonii_AK1__.RAST.CDS.927 or Vibrio_shilonii_AK1__.RAST.CDS.928 or (Vibrio_shilonii_AK1__.RAST.CDS.928 and Vibrio_shilonii_AK1__.RAST.CDS.927)

35. ketol-acid reductoisomerase (2,3-dihydroxy-3-methylbutanoate) (KARA1), EC 1.1.1.86
   (R)-2,3-Dihydroxy-3-methylbutanoate + NADP+ ⇌ (S)-2-Acetolactate + H+ + NADPH  (cytosol)
   Genes: Vibrio_shilonii_AK1__.RAST.CDS.392

36. (S)-2-Acetolactate isomerase (ALACI), EC 5.4.99.3, 1.1.1.86
   (S)-2-Acetolactate ⇌ 2-Oxo-3-hydroxyisovalerate  (cytosol)
   Genes: Vibrio_shilonii_AK1__.RAST.CDS.392

37. ketol-acid reductoisomerase (2,3-dihydroxy-3-methylbutanoate) (KARA3), EC 1.1.1.86
   (R)-2,3-Dihydroxy-3-methylbutanoate + NADP+ ⇌ 2-Oxo-3-hydroxyisovalerate + H+ + NADPH  (cytosol)
   Genes: Vibrio_shilonii_AK1__.RAST.CDS.392

38. 2-Methylacetyl-CoA thiolase (MACCOAT), EC 2.3.1.16
   2-methylacetoacetyl-CoA(4-) + CoA → Acetyl-CoA + Propanoyl-CoA  (cytosol)
   Genes: Vibrio_shilonii_AK1__.RAST.CDS.1338 or (Vibrio_shilonii_AK1__.RAST.CDS.4484 or Vibrio_shilonii_AK1__.RAST.CDS.674 or Vibrio_shilonii_AK1__.RAST.CDS.3799 or Vibrio_shilonii_AK1__.RAST.CDS.4384 or Vibrio_shilonii_AK1__.RAST.CDS.2524)

39. methylmalonate-semialdehyde dehydrogenase (propanol) (MMSAD2), EC 1.2.1.27
   CoA + NAD+ + Propanal → H+ + NADH + Propanoyl-CoA  (cytosol)
   Genes: Vibrio_shilonii_AK1__.RAST.CDS.2165 or Vibrio_shilonii_AK1__.RAST.CDS.3002

40. methylmalonate-semialdehyde dehydrogenase (malonic semialdehyde) (MMSAD3), EC 1.2.1.27
   CoA + 3-oxopropanoate + NAD+ → Acetyl-CoA + CO2 + NADH  (cytosol)
   Genes: (Vibrio_shilonii_AK1__.RAST.CDS.4925 or Vibrio_shilonii_AK1__.RAST.CDS.3819) or (Vibrio_shilonii_AK1__.RAST.CDS.3891 or Vibrio_shilonii_AK1__.RAST.CDS.1337)

41. 3-oxoacid CoA-transferase (Succinyl-CoA: acetoacetate) (OCOAT1), EC 2.8.3.5
   Acetoacetate + Succinyl-CoA → Acetoacetyl-CoA + Succinate  (cytosol)
   Genes: Vibrio_shilonii_AK1__.RAST.CDS.3797 and Vibrio_shilonii_AK1__.RAST.CDS.3798